Ethanolamine degradation in Leptospira johnsonii

Class: Amine and polyamine degradation. Proteins placed by automatic annotation (unreviewed entries).

Member: ethanolamine ammonia-lyase (EC 4.3.1.7). Genes: eutC (LPTSP1_31240, A0A2P2D655), eutB (LPTSP1_31230, A0A2P2D675)
  ethanolamine = acetaldehyde + NH4(+) [RHEA:15313]
